One subsystem of EMBL GEMs Paraoerskovia marina DSM 21750, a genome-scale metabolic model of Paraoerskovia marina DSM 21750: 13 reactions and 10 genes.
The model file names no subsystems; reactions are grouped by the subsystem or pathway that their identifiers have in BiGG, VMH, KEGG or MetaCyc, so a group may be only a fragment of its pathway.

1. Folate reductase, EC 1.5.1.3
   Nicotinamide adenine dinucleotide phosphate - reduced + Folate -> 7,8-Dihydrofolate + Nicotinamide adenine dinucleotide phosphate  (cytosol)
   Genes: WP_081829704.1

2. Glycolaldehyde dehydrogenase, EC 1.2.1.21
   Glycolaldehyde + H2O + Nicotinamide adenine dinucleotide -> Glycolate + 2 H+ + Nicotinamide adenine dinucleotide - reduced  (cytosol)

3. 2-amino-4-hydroxy-6-hydroxymethyldihydropteridine diphosphokinase
   ATP + 2 Amino 4 hydroxy 6 hydroxymethyl 7 8 dihydropteridine -> AMP + H+ + 2 Amino 4 hydroxy 6 hydroxymethyl 7 8 dihydropteridine diphosphate  (cytosol)
   Genes: WP_081829740.1

4. Dihydropteroate synthase, EC 2.5.1.15
   4-Aminobenzoate + 2 Amino 4 hydroxy 6 hydroxymethyl 7 8 dihydropteridine diphosphate -> Dihydropteroate + Diphosphate  (cytosol)
   Genes: WP_052367047.1 or WP_081829657.1 or WP_081829740.1

5. Aminomethyltransferase, EC 2.1.2.10
   5-Formyltetrahydrofolate + H+ -> H2O + 5,10-Methenyltetrahydrofolate  (cytosol)
   Genes: WP_029253001.1 or WP_029254026.1

6. Methenyltetrahydrofolate cyclohydrolase, EC 3.5.4.9
   H2O + 5,10-Methenyltetrahydrofolate <-> 10-Formyltetrahydrofolate + H+  (cytosol)
   Genes: WP_029252290.1

7. Formyltetrahydrofolate deformylase, EC 3.5.1.10
   10-Formyltetrahydrofolate + H2O -> Formate + H+ + 5,6,7,8-Tetrahydrofolate  (cytosol)
   Genes: WP_081829593.1

8. Glycine Cleavage System, EC 2.1.2.10
   Glycine + Nicotinamide adenine dinucleotide + 5,6,7,8-Tetrahydrofolate -> CO2 + 5,10-Methylenetetrahydrofolate + Nicotinamide adenine dinucleotide - reduced + Ammonium  (cytosol)
   Genes: WP_029254025.1

9. Methylenetetrahydrofolate dehydrogenase (NADP), EC 1.5.1.5
   5,10-Methylenetetrahydrofolate + Nicotinamide adenine dinucleotide phosphate <-> 5,10-Methenyltetrahydrofolate + Nicotinamide adenine dinucleotide phosphate - reduced  (cytosol)
   Genes: WP_029252290.1

10. Tetrahydrofolate aminomethyltransferase, EC 2.1.2.10
   H2O + 5,10-Methenyltetrahydrofolate -> 5-Formyltetrahydrofolate + H+  (cytosol)

11. Methylenetetrahydrofolate dehydrogenase  NAD, EC 1.5.1.15
   5,10-Methylenetetrahydrofolate + Nicotinamide adenine dinucleotide -> 5,10-Methenyltetrahydrofolate + Nicotinamide adenine dinucleotide - reduced  (cytosol)
   Genes: WP_029252290.1

12. 5,10-methylenetetrahydrofolate reductase (NADH), EC 1.5.1.20
   2 H+ + 5,10-Methylenetetrahydrofolate + Nicotinamide adenine dinucleotide - reduced -> 5-Methyltetrahydrofolate + Nicotinamide adenine dinucleotide  (cytosol)
   Genes: WP_052367235.1

13. 5 10 methylenetetrahydrofolatereductase  NADPH, EC 1.5.1.20
   2 H+ + 5,10-Methylenetetrahydrofolate + Nicotinamide adenine dinucleotide phosphate - reduced -> 5-Methyltetrahydrofolate + Nicotinamide adenine dinucleotide phosphate  (cytosol)
   Genes: WP_052367235.1

Genes: WP_052367047.1, WP_081829657.1, WP_081829740.1, WP_081829704.1, WP_029253001.1, WP_029254026.1, WP_081829593.1, WP_029254025.1, WP_029252290.1, WP_052367235.1

Subsystem: Folate Metabolism